Pentose phosphate pathway in Kytococcus sedentarius 1083 KSED
Subsystem of AGORA2 Kytococcus sedentarius 1083 KSED, a genome-scale metabolic model of Kytococcus sedentarius 1083 KSED, version 2.01. It holds 18 reactions and 14 genes.
Reactions are grouped by the subsystem they have in other AGORA2 strains.

1. Deoxyribokinase (DRBK), EC 2.7.1.15
   ATP + 2-deoxy-D-ribose → 2-deoxy-D-ribose 5-phosphate(2-) + ADP + proton  (cytoplasm)
   Genes: Kytococcus_sedentarius_1083_KSED__.RAST.CDS.723

2. 2-Deoxy-D-ribose-5-phosphate acetaldehyde-lyase (DRPAr), EC 4.1.2.4
   2-deoxy-D-ribose 5-phosphate(2-) ⇌ Acetaldehyde + Glyceraldehyde 3-phosphate  (cytoplasm)
   Genes: Kytococcus_sedentarius_1083_KSED__.RAST.CDS.1535

3. Transaldolase (TALA), EC 2.2.1.2
   Glyceraldehyde 3-phosphate + Sedoheptulose 7-phosphate ⇌ D-Erythrose 4-phosphate + D-Fructose 6-phosphate  (cytoplasm)
   Genes: Kytococcus_sedentarius_1083_KSED__.RAST.CDS.1522 or Kytococcus_sedentarius_1083_KSED__.RAST.CDS.1200

4. Sedoheptulose 1,7-bisphosphate D-glyceraldehyde-3-phosphate-lyase (FBA3), EC 4.1.2.13
   Sedoheptulose 1,7-bisphosphate ⇌ Dihydroxyacetone phosphate + D-Erythrose 4-phosphate  (cytoplasm)
   Genes: Kytococcus_sedentarius_1083_KSED__.RAST.CDS.1116

5. Transketolase (TKT2), EC 2.2.1.1
   D-Erythrose 4-phosphate + D-xylulose 5-phosphate(2-) ⇌ D-Fructose 6-phosphate + Glyceraldehyde 3-phosphate  (cytoplasm)
   Genes: Kytococcus_sedentarius_1083_KSED__.RAST.CDS.506

6. Transketolase (TKT1), EC 2.2.1.1
   alpha-D-Ribose 5-phosphate + D-xylulose 5-phosphate(2-) ⇌ Glyceraldehyde 3-phosphate + Sedoheptulose 7-phosphate  (cytoplasm)
   Genes: Kytococcus_sedentarius_1083_KSED__.RAST.CDS.506

7. beta-D-Glucose-6-phosphateNADP+ 1-oxoreductase (G6PBDH), EC 1.1.1.49
   beta-D-glucose 6-phosphate + Nicotinamide adenine dinucleotide phosphate ⇌ 6-phospho-D-glucono-1,5-lactone + proton + Nicotinamide adenine dinucleotide phosphate - reduced  (cytoplasm)
   Genes: Kytococcus_sedentarius_1083_KSED__.RAST.CDS.507

8. 6-Phosphogluconolactonase (PGL), EC 3.1.1.31
   6-phospho-D-glucono-1,5-lactone + Water → 6-Phospho-D-gluconate + proton  (cytoplasm)
   Genes: Kytococcus_sedentarius_1083_KSED__.RAST.CDS.509

9. Phosphogluconate Dehydrogenase (GND), EC 1.1.1.351, 1.1.1.44
   6-Phospho-D-gluconate + Nicotinamide adenine dinucleotide phosphate → Carbon dioxide + Nicotinamide adenine dinucleotide phosphate - reduced + D-ribulose 5-phosphate(2-)  (cytoplasm)
   Genes: Kytococcus_sedentarius_1083_KSED__.RAST.CDS.347

10. Ribulose 5-Phosphate 3-Epimerase (RPE), EC 5.1.3.1
   D-ribulose 5-phosphate(2-) ⇌ D-xylulose 5-phosphate(2-)  (cytoplasm)
   Genes: Kytococcus_sedentarius_1083_KSED__.RAST.CDS.476

11. Ribose-5-Phosphate Isomerase (RPI), EC 5.3.1.6
   alpha-D-Ribose 5-phosphate ⇌ D-ribulose 5-phosphate(2-)  (cytoplasm)
   Genes: Kytococcus_sedentarius_1083_KSED__.RAST.CDS.2113

12. phosphogluconate dehydrogenase, NAD-dependent (GND2)
   6-Phospho-D-gluconate + Nicotinamide adenine dinucleotide → Carbon dioxide + Nicotinamide adenine dinucleotide - reduced + D-ribulose 5-phosphate(2-)  (cytoplasm)
   Genes: Kytococcus_sedentarius_1083_KSED__.RAST.CDS.347

13. glucose 6-phosphate dehydrogenase (G6PDH2)
   D-Glucose 6-phosphate + Nicotinamide adenine dinucleotide phosphate → 6-phospho-D-glucono-1,5-lactone + proton + Nicotinamide adenine dinucleotide phosphate - reduced  (cytoplasm)
   Genes: Kytococcus_sedentarius_1083_KSED__.RAST.CDS.507

14. Ribokinase (RBK), EC 2.7.1.15
   ATP + D-ribose → ADP + proton + alpha-D-Ribose 5-phosphate  (cytoplasm)
   Genes: Kytococcus_sedentarius_1083_KSED__.RAST.CDS.723

15. Phosphoribosylpyrophosphate Synthetase (PRPPS), EC 2.7.6.1
   ATP + alpha-D-Ribose 5-phosphate ⇌ AMP + proton + 5-Phospho-alpha-D-ribose 1-diphosphate  (cytoplasm)
   Genes: Kytococcus_sedentarius_1083_KSED__.RAST.CDS.1288

16. D-Ribulokinase (RBK_D), EC 2.7.1.47
   ATP + D-ribulose → ADP + proton + D-ribulose 5-phosphate(2-)  (cytoplasm)
   Genes: Kytococcus_sedentarius_1083_KSED__.RAST.CDS.1427

17. L-ribulokinase (L-ribulose) (RBK_L1), EC 2.7.1.16
   ATP + L-Ribulose → ADP + proton + L-Ribulose 5-phosphate  (cytoplasm)
   Genes: Kytococcus_sedentarius_1083_KSED__.RAST.CDS.1427

18. Xylulokinase (XYLK), EC 2.7.1.17
   ATP + D-xylulose → ADP + proton + D-xylulose 5-phosphate(2-)  (cytoplasm)
   Genes: Kytococcus_sedentarius_1083_KSED__.RAST.CDS.2073